Nucleotide excision repair - Oncorhynchus nerka (sockeye salmon)
KEGG pathway one03420
Organism: Oncorhynchus nerka (sockeye salmon) (Eukaryotes > Animals > Fishes > other Teleostei)
Projected from a reference pathway through KEGG orthologs, so not all of it need apply to this organism.
Class: Genetic Information Processing > Replication and repair

Nucleotide excision repair (NER) is a mechanism to recognize and repair bulky DNA damage caused by compounds, environmental carcinogens, and exposure to UV-light. In humans hereditary defects in the NER pathway are linked to at least three diseases: xeroderma pigmentosum (XP), Cockayne syndrome (CS), and trichothiodystrophy (TTD). The repair of damaged DNA involves at least 30 polypeptides within two different sub-pathways of NER known as transcription-coupled repair (TCR-NER) and global genome repair (GGR-NER). TCR refers to the expedited repair of lesions located in the actively transcribed strand of genes by RNA polymerase II (RNAP II). In GGR-NER the first step of damage recognition involves XPC-hHR23B complex together with XPE complex (in prokaryotes, uvrAB complex). The following steps of GGR-NER and TCR-NER are similar.

Genes
- cdk7 (115111689): cyclin-dependent kinase 7 [K02202; EC 2.7.11.22, 2.7.11.23]
- pole (115139761): DNA polymerase epsilon catalytic subunit A [K02324; EC 2.7.7.7]
- pole2 (115146451): DNA polymerase epsilon subunit 2 isoform X1 [K02325; EC 2.7.7.7]
- pole3 (115118892): DNA polymerase epsilon subunit 3 [K02326; EC 2.7.7.7]
- pold2 (115140294): DNA polymerase delta subunit 2 [K02328]
- 115133600: LOW QUALITY PROTEIN: DNA-directed RNA polymerase II subunit RPB1-like [K03006; EC 2.7.7.6]
- 115138153: LOW QUALITY PROTEIN: DNA-directed RNA polymerase II subunit RPB1-like [K03006; EC 2.7.7.6]
- 115112431: DNA-directed RNA polymerases I, II, and III subunit RPABC5 [K03007]
- 115113716: DNA-directed RNA polymerases I, II, and III subunit RPABC5 [K03007]
- polr2j (115104658): DNA-directed RNA polymerase II subunit RPB11-a [K03008]
- 115118827: LOW QUALITY PROTEIN: DNA-directed RNA polymerases I, II, and III subunit RPABC4-like [K03009]
- 115127689: DNA-directed RNA polymerases I, II, and III subunit RPABC4 [K03009]
- 115129490: DNA-directed RNA polymerase II subunit RPB2-like [K03010; EC 2.7.7.6]
- 115130736: DNA-directed RNA polymerase II subunit RPB2 isoform X1 [K03010; EC 2.7.7.6]
- polr2c (115109311): DNA-directed RNA polymerase II subunit RPB3 [K03011]
- polr2d (115136848): DNA-directed RNA polymerase II subunit RPB4 [K03012]
- polr2eb (115109240): DNA-directed RNA polymerases I, II, and III subunit RPABC1 [K03013]
- 115114708: DNA-directed RNA polymerases I, II, and III subunit RPABC1-like isoform X1 [K03013]
- 115110432: DNA-directed RNA polymerases I, II, and III subunit RPABC2 [K03014]
- 115110513: DNA-directed RNA polymerases I, II, and III subunit RPABC2 [K03014]
- polr2g (115118873): DNA-directed RNA polymerase II subunit RPB7 [K03015]
- 115122568: DNA-directed RNA polymerase II subunit RPB7 [K03015]
- polr2h (115108844): DNA-directed RNA polymerases I, II, and III subunit RPABC3 [K03016]
- polr2i (115141896): DNA-directed RNA polymerase II subunit RPB9 [K03017]
- gtf2h1 (115144672): general transcription factor IIH subunit 1 [K03141]
- gtf2h2 (115122382): general transcription factor IIH subunit 2-like protein isoform X1 [K03142]
- gtf2h3 (115111620): general transcription factor IIH subunit 3 [K03143]
- gtf2h4 (115122417): general transcription factor IIH subunit 4 [K03144]
- pold3 (115135583): DNA polymerase delta subunit 3 [K03504]
- pold4 (115145777): DNA polymerase delta subunit 4 [K03505]
- 115107383: DNA polymerase epsilon subunit 4-like isoform X1 [K03506; EC 2.7.7.7]
- pole4 (115109220): DNA polymerase epsilon subunit 4-like [K03506; EC 2.7.7.7]
- 115104268: RING-box protein 1 [K03868; EC 2.3.2.32]
- 115109887: RING-box protein 1 [K03868; EC 2.3.2.32]
- 115111741: proliferating cell nuclear antigen [K04802]
- 115140206: proliferating cell nuclear antigen-like [K04802]
- ccnh (115139735): cyclin-H-like isoform X1 [K06634]
- 115136738: replication protein A 70 kDa DNA-binding subunit-like isoform X1 [K07466]
- 115141838: replication protein A 70 kDa DNA-binding subunit-like isoform X1 [K07466]
- ercc8 (115140284): DNA excision repair protein ERCC-8 [K10570]
- 115129582: LOW QUALITY PROTEIN: cullin-4B-like [K10609]
- 115130845: cullin-4B-like isoform X1 [K10609]
- lig1 (115115334): DNA ligase 1 [K10747; EC 6.5.1.1, 6.5.1.6, 6.5.1.7]
- 115108445: replication factor C subunit 4-like isoform X1 [K10755]
- rfc5 (115117083): replication factor C subunit 3/5 [K10756]
- xpc (115131977): xeroderma pigmentosum group C-complementing protein [K10838]
- 115106008: UV excision repair protein RAD23 homolog B-like [K10839]
- 115106105: UV excision repair protein RAD23 homolog B-like [K10839]
- 115108227: UV excision repair protein RAD23 homolog B-like [K10839]
- 115109202: UV excision repair protein RAD23 homolog B-like [K10839]
- 115123099: UV excision repair protein RAD23 homolog A-like isoform X1 [K10839]
- 115125243: UV excision repair protein RAD23 homolog A-like isoform X1 [K10839]
- 115125624: centrin-1-like [K10840]
- 115130986: caltractin-like [K10840]
- ercc6 (115135348): DNA excision repair protein ERCC-6 [K10841]
- mnat1 (115138569): CDK-activating kinase assembly factor MAT1 isoform X1 [K10842]
- ercc2 (115136926): general transcription and DNA repair factor IIH helicase subunit XPD [K10844; EC 5.6.2.3]
- gtf2h5 (115139258): general transcription factor IIH subunit 5 [K10845]
- xpa (115137361): DNA-repair protein complementing XP-A cells [K10847]
- 115145628: DNA-repair protein complementing XP-A cells [K10847]
- ercc4 (115144198): DNA excision repair protein ERCC-4 [K10848; EC 3.1.-.-]
- ercc1 (115121719): DNA excision repair protein ERCC-1 [K10849]
- polr2m (115112275): DNA-directed RNA polymerase II subunit GRINL1A-like [K21987]
- uvssa (115119811): UV-stimulated scaffold protein A [K23720]
